Oxidative phosphorylation in Cymothoe confusa

Class: Energy metabolism. Proteins placed by automatic annotation (unreviewed entries).

Member: cytochrome-c oxidase (EC 7.1.1.9). Genes: COI (C7SII3)
  4 Fe(II)-[cytochrome c] + O2 + 8 H(+)(in) = 4 Fe(III)-[cytochrome c] + 2 H2O + 4 H(+)(out) [RHEA:11436]
